Organism: Physcomitrium patens
Source: MapMan bin assignment (MapMan store resource 542)

Genes assigned to this bin (1):
- pp3c20_11370v3.1

MapMan bin: Coenzyme metabolism > molybdenum cofactor biosynthesis > precursor Z biosynthesis > accessory protein (CNX3)
Identifier: 7.1.1.2
Parent bin: Coenzyme metabolism > molybdenum cofactor biosynthesis > precursor Z biosynthesis
